Spina bifida
Organism: Sus scrofa. WikiPathways WP5150.
This pathway was inferred from Homo sapiens pathway WP5150.gpml (WP5150_r134569) with a 100.0% conversion rate.
Classified as: altered folate metabolic pathway; spina bifida; neural tube defect; folate metabolic pathway; neuroepithelial stem cell

This pathway explains how spina bifida occurs in development. Many genes in the pathway are known risk factors for spina bifida. The shortage of nucleotides in neuroepithelial cells slows the cellular replication leading to a "retarded" neural fold development.

How the pathway is wired:
- 5,10-Methylenetetrahydrofolate is converted to THF (catalysed by SHMT1; PMID 24048206)
- 5,10-Methylenetetrahydrofolate is converted to 10-Formyltetrahydrofolate (catalysed by MTHFD1; Rhea 23700; PMID 24048206)
- 5,10-Methylenetetrahydrofolate is converted to 5,10-Methenyltetrahydrofolate (catalysed by MTHFD1; Rhea 22813; PMID 24048206)
- 10-Formyltetrahydrofolate is converted to THF (catalysed by MTHFD1; Rhea 20221; PMID 24048206)
- 5,10-Methenyltetrahydrofolate is converted to 5-Methyltetrahydrofolate (catalysed by MTHFR; Rhea 19817; PMID 24048206, 17470131)
- Tobacco Smoke Pollution -- AHCY
- Caffeine -- AHCY
- (Cobalamin, 5-Methyltetrahydrofolate) is converted to (THF, Methylcobalamin) (catalysed by MTRR; Rhea 14714; PMID 24048206)
- Methylcobalamin leads to Methylcobalamin (dashed line)
- (Homocysteine, Methylcobalamin) is converted to (Methionine, Cobalamin) (catalysed by MTR; PMID 24048206)
- S-Adenosylhomocysteine is converted to Homocysteine (catalysed by (AHCYL2, AHCY))
- Homocysteine leads to Homocysteine (dashed line)
- (2'-Deoxycytidine 5'-monophosphate(1−) residue, S-Adenosylmethionine) is converted to (5-Methyl dCMP(1−) residue, S-Adenosylhomocysteine) (catalysed by (DNMT1, DNMT3B, DNMT3A); Rhea 10280)
- Folic acid shortage inhibits Folic acid
- Folic acid leads to THF (dashed line)
- Low methionine intake inhibits Methionine
- Methionine leads to Methionine (dashed line)
- Methionine stimulates Protein synthesis (dashed line)
- Methionine is converted to S-Adenosylmethionine (catalysed by (MAT1A, MAT2B))
- Methionine catalyses DNA synthesis (PMID 4001864)
- S-Adenosylmethionine catalyses DNA synthesis (PMID 4001864)
- DNA synthesis stimulates Cell proliferation
- Cell proliferation inhibits Spina bifida
- Protein synthesis stimulates Cell proliferation
- Alcohol intake leads to Ethanol (dashed line)
- Ethanol inhibits Protein synthesis

Members (12): MTR, MTHFR, SHMT1, MTHFD1, MTRR, MAT1A, DNMT1, DNMT3B, AHCYL2, MAT2B, DNMT3A, AHCY

Compounds: Folic acid (CHEBI:27470), 10-Formyltetrahydrofolate (HMDB00972), 5,10-Methenyltetrahydrofolate (CHEBI:57455), THF (CHEBI:20506), Cobalamin (CHEBI:30411), Ethanol (CHEBI:16236), Homocysteine (HMDB00742), 5,10-Methylenetetrahydrofolate (CHEBI:12071), Methionine (CHEBI:16643), 2'-Deoxycytidine 5'-monophosphate(1−) residue (CHEBI:85452), Methylcobalamin (HMDB02274), 5-Methyl dCMP(1−) residue (ChEBI 85454), 5-Methyltetrahydrofolate (CHEBI:15641), S-Adenosylhomocysteine (ChEBI 57856), S-Adenosylmethionine (ChEBI 67040)

Diagram labels: Legend; Gene; conversion; Metabolite; inhibition; catalyzation; Physiological damage; Cellular process or pathway; causation; Disease; stimulation; association; Toxin
Notes on components:
- Alcohol intake: FOODON:00001579 (Other)
Literature for components:
- Protein synthesis: PMID 17470131
- DNMT1: PMID 17389618
- S-Adenosylhomocysteine: PMID 17389618
- S-Adenosylmethionine: PMID 17389618
References:
- Blom HJ et al. (2006) Neural tube defects and folate: case far from closed. Nat Rev Neurosci. PMID 16924261
- Michiel Adriaens et al. One-Carbon metabolism (Homo Sapiens) https://www.wikipathways.org/index.php/Pathway:WP241.
- Hazra A et al. (2007) Twenty-four non-synonymous polymorphisms in the one-carbon metabolic pathway and risk of colorectal adenoma in the Nurses' Health Study. Carcinogenesis. PMID 17389618
- Imbard A et al. (2013) Neural tube defects, folic acid and methylation. Int J Environ Res Public Health. PMID 24048206
- Kibar Z et al. (2007) Toward understanding the genetic basis of neural tube defects. Clin Genet. PMID 17470131
- Sourial NA et al. (1985) Role of S-adenosylmethionine in DNA synthesis and haemopoiesis. Scand J Haematol. PMID 4001864
- Boch J et al. (1996) Synthesis of the osmoprotectant glycine betaine in Bacillus subtilis: characterization of the gbsAB genes. J Bacteriol. PMID 8752328